Siroheme biosynthesis in Nitrosomonas mobilis

Class: Porphyrin-containing compound metabolism. Proteins placed by automatic annotation (unreviewed entries).

Sub-pathway: precorrin-2 from uroporphyrinogen III
Step 1 of 1: uroporphyrinogen-III C-methyltransferase (EC 2.1.1.107); precorrin-2 dehydrogenase (EC 1.3.1.76); sirohydrochlorin ferrochelatase (EC 4.99.1.4). Genes: cysG (NSMM_380083, A0A1G5SFZ2)
  uroporphyrinogen III + 2 S-adenosyl-L-methionine = precorrin-2 + 2 S-adenosyl-L-homocysteine + H(+) [RHEA:32459]
  precorrin-2 + NAD(+) = sirohydrochlorin + NADH + 2 H(+) [RHEA:15613]
  siroheme + 2 H(+) = sirohydrochlorin + Fe(2+) [RHEA:24360]
